# Protein homeostasis > protein quality control > Hsp60 chaperone system > Hsp60-co-chaperone (Hsp10)

Organism: Panicum hallii
Source: MapMan bin assignment (PLAZA 5.0)

Genes assigned to this bin (3):
- Pahal.2G465400
- Pahal.9G379700
- Pahal.9G454600

Identifier: 19.1.7.3
Parent bin: Protein homeostasis > protein quality control > Hsp60 chaperone system
